# Two-component system - Streptococcus suis D12 (serotype 9)
KEGG pathway ssk02020
Organism: Streptococcus suis D12 (serotype 9) (Prokaryotes > Bacteria > Bacilli > Streptococcus)
The steps and any description are KEGG's general ones. This genome's genes are matched to them by orthology.
Class: Environmental Information Processing > Signal transduction

[Interactions and regulation (reference wiring, genes placed by orthology)]
- Bacitracin/Ramoplanin A2/Vancomycin is linked to SSUD12_0407 [liaS] (relation type not given).
- SSUD12_0407 [liaS] activates SSUD12_0408 [liaR] by phosphorylation.
- SSUD12_0408 [liaR] induces expression of SSUD12_0407 [liaS] and SSUD12_0408 [liaR].
- SSUD12_1663 [desK] activates SSUD12_1662 [desR] by phosphorylation.
- vicK activates vicR by phosphorylation.
- SSUD12_1304 [salK] activates SSUD12_1303 [salR] by phosphorylation.
- Bacitracin is linked to the complex of SSUD12_0914 [braE]/SSUD12_1548 [braE] + SSUD12_0913 [braD]/SSUD12_1549 [braD] (relation type not given).
- ciaH inhibits ciaR.
- ciaR induces expression of ciaR and ciaH.
- SSUD12_1626 [ihk] activates SSUD12_1627 [irr] by phosphorylation.
- SSUD12_1281 [agrC] activates SSUD12_1282 [agrA] by phosphorylation.
- SSUD12_1883 [yesM] activates SSUD12_1882 [yesN] by phosphorylation.
- SSUD12_0914 [braE]/SSUD12_1548 [braE] activates SSUD12_0918 [braS]/SSUD12_1550 [braS].
- SSUD12_0918 [braS]/SSUD12_1550 [braS] activates SSUD12_0917 [braR]/SSUD12_1551 [braR] by phosphorylation.
- SSUD12_0917 [braR]/SSUD12_1551 [braR] induces expression of SSUD12_0913 [braD]/SSUD12_1549 [braD] and SSUD12_0914 [braE]/SSUD12_1548 [braE].

[Genes]
- pstS (SSUD12_0815): phosphate ABC transporter, extracellular phosphate-binding lipoprotein [K02040]
- SSUD12_2172: trypsin-like serine protease [K04771; EC 3.4.21.107]
- vicK (SSUD12_0596): sensor histidine kinase [K07652; EC 2.7.13.3]
- vicR (SSUD12_0595): response regulator protein [K07668]
- dnaA (SSUD12_0001): chromosomal replication initiation protein [K02313]
- SSUD12_0914: protein of unknown function DUF214 [K19084]
- SSUD12_1548: ABC transporter, permease protein [K19084]
- SSUD12_0913: peptide ABC transporter ATPase [K19083]
- SSUD12_1549: peptide ABC transporter ATPase [K19083]
- SSUD12_0918: histidine kinase [K19081; EC 2.7.13.3]
- SSUD12_1550: histidine kinase [K19081; EC 2.7.13.3]
- SSUD12_0917: two component transcriptional regulator, winged helix family [K19082]
- SSUD12_1551: response regulator [K19082]
- SSUD12_1232: D-alanine-activating enzyme [K03367; EC 6.1.1.13]
- SSUD12_1231: D-alanine export protein [K03739]
- SSUD12_1230: D-alanine--poly(phosphoribitol) ligase subunit 2 [K14188; EC 6.1.1.13]
- ciaH (SSUD12_0823): sensor histidine kinase [K14982; EC 2.7.13.3]
- ciaR (SSUD12_0822): response regulator protein [K14983]
- SSUD12_1076: D-alanyl-D-alanine carboxypeptidase [K07260; EC 3.4.17.14]
- SSUD12_1626: sensor histidine kinase [K18986; EC 2.7.13.3]
- SSUD12_1627: two component transcriptional regulator, winged helix family [K18987]
- SSUD12_0912: hypothetical protein [K20489]
- SSUD12_1281: truncated SilB [K07706; EC 2.7.13.3]
- SSUD12_1282: response regulator [K07707]
- SSUD12_0017: competence specific sigma factor ComR2 [K12296]
- SSUD12_0012: Beta-lactamase class A [K01467; EC 3.5.2.6]
- SSUD12_1663: histidine kinase [K07778; EC 2.7.13.3]
- SSUD12_1662: two component transcriptional regulator, LuxR family [K07693]
- SSUD12_0407: Signal transduction histidine kinase [K11617; EC 2.7.13.3]
- SSUD12_0408: response regulator [K11618]
- SSUD12_0406: hypothetical protein [K11622]
- SSUD12_1304: two-component sensor histidine kinase [K14988]
- SSUD12_1303: DNA-binding response regulator, putative [K14989]
- SSUD12_0155: glutamine synthetase [K01915; EC 6.3.1.2]
- SSUD12_1595: Acetyl-CoA acetyltransferase [K00626; EC 2.3.1.9]
- SSUD12_1883: sensor histidine kinase, putative [K07718; EC 2.7.13.3]
- SSUD12_1882: response regulator [K07720]
- SSUD12_1668: putative phosphotyrosine protein phosphatase [K25307; EC 3.1.3.48]
